A KEGG organism pathway
Organism: Mycolicibacterium celeriflavum (Prokaryotes > Bacteria > Actinomycetota > Mycolicibacterium)
The steps and any description are KEGG's general ones. This genome's genes are matched to them by orthology.
Only part of this genome's gene assignments is listed here.

## Reactions
- Long-chain acyl-CoA + Primary alcohol => Wax ester. Long-chain acyl-CoA + Long-chain alcohol <=> CoA + Wax ester (R13459, EC 2.3.1.75). Catalysed by wax synthase / diacylglycerol O-acyltransferase: MCEL_01360, MCEL_03740, MCEL_14840, MCEL_20020, MCEL_25100, MCEL_30110, MCEL_31230, MCEL_43110, MCEL_47790.
- Long-chain acyl-CoA => Long-chain alcohol. Long-chain acyl-CoA + 2 NADPH + 2 H+ <=> Long-chain alcohol + 2 NADP+ + CoA (R10104, EC 1.2.1.84). Catalysed by alcohol-forming fatty acyl-CoA reductase: MCEL_21800.

The pathway described above: Cutin, suberine and wax biosynthesis - Mycolicibacterium celeriflavum
KEGG pathway mcee00073
Class: Metabolism > Lipid metabolism
